(R)-mevalonate biosynthesis in Pandion haliaetus

Class: Metabolic intermediate biosynthesis. Proteins placed by automatic annotation (unreviewed entries).

Sub-pathway: (R)-mevalonate from acetyl-CoA
Step 2 of 3: hydroxymethylglutaryl-CoA synthase (EC 2.3.3.10). Genes: Hmgcs2 (PANHAL_R06845, A0A7L2WGG2)
  acetoacetyl-CoA + acetyl-CoA + H2O = (3S)-3-hydroxy-3-methylglutaryl-CoA + CoA + H(+) [RHEA:10188]
Step 3 of 3: hydroxymethylglutaryl-CoA reductase (NADPH) (EC 1.1.1.34). Genes: Hmgcr (PANHAL_R11628, A0A7L2WPY6)
  (R)-mevalonate + 2 NADP(+) + CoA = (3S)-3-hydroxy-3-methylglutaryl-CoA + 2 NADPH + 2 H(+) [RHEA:15989]
